Xylan degradation in Penicillium freii

Class: Glycan degradation. Proteins placed by automatic annotation (unreviewed entries).

Other members. Genes: ACN42_g11712 (A0A101M7P3), ACN42_g9969 (A0A101MAX0), ACN42_g1404 (A0A101MS47), ACN42_g1164 (A0A101MSP2), ACN42_g8528 (A0A117NM52), ACN42_g734 (A0A117NS06), ACN42_g996 (A0A124GT05)
